One subsystem of 16bestgem Dictyota dichotoma MALE, a genome-scale metabolic model of Dictyota dichotoma: 3 reactions and 11 genes.

1. ferredoxin-NADP+ reductase
   NADP+ + H+ + 2 a reduced ferredoxin [iron-sulfur] cluster ⇌ 2 an oxidized ferredoxin [iron-sulfur] cluster + NADPH  (extracellular)
   Genes: (D_dichotoma_M_contig3076_10636_1 and D_dichotoma_M_contig2904_10050_1) or (D_dichotoma_M_contig2904_10050_1) or (D_dichotoma_M_contig2022_6433_1) or (D_dichotoma_M_contig705_17945_1 and D_dichotoma_M_contig2022_6433_1) or (D_dichotoma_M_contig705_17945_1)

2. Q-cycle
   a plastoquinol [cytosol] + 2 an oxidized plastocyanin [cytosol] + 2 H+ [extracellular] → a plastoquinone [cytosol] + 2 a reduced plastocyanin [cytosol] + 4 H+ [cytosol]
   Genes: (D_dichotoma_M_contig2075_6688_1) or (D_dichotoma_M_contig2075_6719_1) or (D_dichotoma_M_contig649_17425_1)

3. RXN1YI0-22
   4 a reduced plastocyanin [cytosol] + dioxygen [extracellular] + 8 H+ [extracellular] → 4 H+ [cytosol] + 4 an oxidized plastocyanin [cytosol] + 2 H2O [extracellular]
   Genes: (D_dichotoma_M_contig5_15272_1) or (D_dichotoma_M_contig1588_4074_1) or (D_dichotoma_M_contig4120_13479_1) or (D_dichotoma_M_contig4120_13466_1)

Genes: D_dichotoma_M_contig3076_10636_1, D_dichotoma_M_contig2904_10050_1, D_dichotoma_M_contig2022_6433_1, D_dichotoma_M_contig705_17945_1, D_dichotoma_M_contig2075_6688_1, D_dichotoma_M_contig2075_6719_1, D_dichotoma_M_contig649_17425_1, D_dichotoma_M_contig5_15272_1, D_dichotoma_M_contig1588_4074_1, D_dichotoma_M_contig4120_13479_1, D_dichotoma_M_contig4120_13466_1

Subsystem: NADPH to cytochrome c oxidase via plastocyanin